EMBL GEMs Chryseobacterium scophthalmum DSM 16779: genome-scale metabolic model of Chryseobacterium scophthalmum DSM 16779
Built automatically with CarveMe from the RefSeq genome (Machado et al. 2018, PMID 30192979).

The model has 1580 reactions, 1142 metabolites and 603 genes. Metabolites by compartment: cytosol 784, periplasm 196, extracellular space 162.
The model file names no subsystems; reactions are grouped by the subsystem or pathway that their identifiers have in BiGG, VMH, KEGG or MetaCyc, so a group may be only a fragment of its pathway.

Subsystems (reactions, genes):
- Exchange and demand reactions: 160, 0
- Transport, Inner Membrane: 132, 39
- Cell Envelope Biosynthesis: 130, 38
- Cofactor and Prosthetic Group Biosynthesis: 101, 86
- Glycerophospholipid metabolism: 92, 10
- Nucleotide Salvage Pathway: 89, 38
- Transport, Outer Membrane Porin: 88, 4
- Alternate Carbon Metabolism: 80, 54
- Transport: 58, 29
- Membrane Lipid Metabolism: 45, 23
- Transport, extracellular: 44, 18
- Lipopolysaccharide Biosynthesis / Recycling: 39, 20
- Arginine and proline metabolism: 24, 21
- Purine and Pyrimidine Biosynthesis: 23, 19
- Tyrosine, Tryptophan, and Phenylalanine Metabolism: 23, 24
- Transport, Outer Membrane: 22, 7
- Inorganic Ion Transport and Metabolism: 22, 17
- Methionine Metabolism: 20, 17
- Murein Recycling: 19, 14
- Glycolysis / Gluconeogenesis: 19, 23
- Lysine metabolism: 16, 9
- Reactions with no subsystem: 16, 11
- Oxidative Phosphorylation: 16, 17
- Citric Acid Cycle: 14, 15
- Histidine metabolism: 14, 15
- Threonine and Lysine Metabolism: 11, 10
- Murein Biosynthesis: 11, 6
- Cysteine Metabolism: 10, 19
- Glycine and Serine Metabolism: 10, 10
- Amino acids and related molecules: 10, 6
- Folate Metabolism: 9, 5
- Pentose phosphate pathway: 8, 8
- Lipids: 7, 7
- Alanine and Aspartate Metabolism: 7, 14
- Anaplerotic Reactions: 7, 8
- 4 hydroxyphenylacetate catabolism: 6, 1
- Valine, leucine, and isoleucine metabolism: 6, 3
- Nitrogen metabolism: 6, 3
- Tyrosine metabolism: 5, 4
- NAD Metabolism: 5, 6
- Pyruvate metabolism: 4, 3
- Nucleotide Metabolism: 4, 4
- Aromatic Compound degradation: 4, 1
- Pyrimidine metabolism: 4, 3
- Valine, leucine and isoleucine degradation: 4, 2
- Fatty acid activation: 4, 3
- Glutamate metabolism: 4, 3
- Aromatic Acid Breakdown: 3, 1
- Fatty Acid Degradation: 3, 6
- Riboflavin metabolism: 3, 4
- Vitamins and Cofactor Biosynthesis: 3, 2
- Butanoate metabolism: 3, 5
- Lysine biosynthesis: 3, 2
- Amino Acid Metabolism: 3, 2
- Sulfur metabolism: 3, 2
- Sterol Biosynthesis: 3, 1
- Energy Metabolism: 3, 1
- Central Metabolism: 3, 6
- Glyoxylate and dicarboxylate metabolism: 3, 2
- Glycine, serine, alanine, and threonine metabolism: 3, 3
- Methylglyoxal Metabolism: 3, 4
- Fatty acid synthesis: 3, 2
- Fructose and mannose metabolism: 3, 3
- Mannan Metabolism: 3, 1
- Nucleotides: 2, 3
- TCA cycle: 2, 3
- Glycerolipid metabolism: 2, 3
- Redox Metabolism: 2, 2
- Tryptophan metabolism: 2, 3
- Purine metabolism: 2, 1
- Carbohydrates and related molecules: 2, 1
- Starch and sucrose metabolism: 2, 3
- cyanophycin metabolism: 2, 2
- Glycine, serine and threonine metabolism: 2, 1
- Membrane bioenergetics: 2, 1
- Other Amino Acid Metabolism: 2, 2
- Folate biosynthesis: 2, 2
- Polyprenyl Metabolism: 2, 1
- Galactose metabolism: 2, 0
- Glucan Metabolism: 2, 2
- Glyoxylate Metabolism: 2, 1
- Glutathione metabolism: 2, 1
- Biomass and maintenance functions: 2, 3
- Gluconeogenesis: 2, 1
- Fatty Acid Metabolism: 2, 0
- Respiration: 2, 2
- Pentose and glucuronate interconversions: 2, 1
- Xylan Metabolism: 2, 2
- Ubiquinone and other terpenoid-quinone biosynthesis: 1, 1
- Aromatic Compounds Degradation, B Ketoadipate pathway: 1, 0
- Benzoate degradation: 1, 1
- Urea cycle and metabolism of amino groups: 1, 1
- Propanoate metabolism: 1, 1
- Nucleotides and nucleic acids: 1, 1
- Coenzymes and prosthetic groups: 1, 1
- IMP Biosynthesis: 1, 2
- Phenylalanine, tyrosine and tryptophan biosynthesis: 1, 2
- UTP/CTP de novo Synthesis: 1, 1
- One carbon pool by folate: 1, 2
- Membrane Metabolism: 1, 0
- Terpenoid backbone biosynthesis: 1, 1
- Fatty acid elongation: 1, 2
- Laminarine Metabolism: 1, 2
- 1 2 Propanediol Catabolism: 1, 0
- Respiratory chain: 1, 1
- Nicotinate and nicotinamide metabolism: 1, 1
- Other: 1, 0
- Nitrite metabolism: 1, 1
- Photorespiration/Glyoxylate Degredation: 1, 1
- Vitamin B6 metabolism: 1, 2
- Pyridoxine Metabolism: 1, 1
- Alternate Carbon source: 1, 0
- Secondary transporters: 1, 0
- Lipopolysaccharide biosynthesis: 1, 1
- Cofactor and Prosthetic Group Metabolism: 1, 4
- Thiamine metabolism: 1, 1
- Aminosugar metabolism: 1, 2

Biomass reaction Biomass reaction: 0.000215957 10-Formyltetrahydrofolate + 0.497466 L-Alanine + 0.000215957 S-Adenosyl-L-methionine + 0.286451 L-Arginine + 0.233442 L-Asparagine + 0.233442 L-Aspartate + 52.4155 ATP + 0.00504062 Calcium + 0.00504062 Chloride + 0.000557809 Coenzyme A + 9.68419e-05 Co2+ + 0.129292 CTP + 0.000686609 Cu2+ + 0.0886878 L-Cysteine + 0.0253397 DATP + 0.0261638 DCTP + 0.0261638 DGTP + 0.0253397 DTTP + 0.000215957 Flavin adenine dinucleotide oxidized + 0.00650293 Fe2+ + 0.00756142 Fe3+ + 0.254849 L-Glutamine + 0.254849 L-Glutamate + 0.59329 Glycine + 0.208303 GTP + 47.0666 H2O + 0.0917461 L-Histidine + 0.281354 L-Isoleucine + 0.189029 Potassium + 0.436303 L-Leucine + 0.332324 L-Lysine + 0.148832 L-Methionine + 0.00840103 Magnesium + 0.000215957 5,10-Methylenetetrahydrofolate + 0.000669178 Mn2+ + 9.68419e-05 Menaquinol 8 + 0.00177318 Nicotinamide adenine dinucleotide + 0.000432883 Nicotinamide adenine dinucleotide phosphate + 0.179414 L-Phenylalanine + 0.214074 L-Proline + 0.000215957 Pyridoxal 5'-phosphate + 0.000215957 Riboflavin + 0.208977 L-Serine + 0.004201 Sulfate + 0.000215957 5,6,7,8-Tetrahydrofolate + 0.000215957 Thiamine diphosphate + 0.245675 L-Threonine + 0.0550478 L-Tryptophan + 0.133541 L-Tyrosine + 0.0968419 Undecaprenyl-diphospho-N-acetylmuramoyl-(N-acetylglucosamine)-L-ala-D-glu-meso-2,6-diaminopimeloyl-D-ala-D-ala + 0.139553 UTP + 0.409798 L-Valine + 0.000330231 Zinc => 52.2462 ADP + 52.2462 H+ + 52.242 Phosphate + 0.749462 Diphosphate